MapMan bin: Photosynthesis > photophosphorylation > cytochrome b6/f complex > assembly > CCB cytochrome b6 maturation system (system IV)
Species: Phyllostachys edulis
Database: MapMan bin assignment (PLAZA 5.0)
Identifier: 1.1.2.9.1
Parent bin: Photosynthesis > photophosphorylation > cytochrome b6/f complex > assembly
Child terms with annotated genes: Photosynthesis > photophosphorylation > cytochrome b6/f complex > assembly > CCB cytochrome b6 maturation system (system IV) > assembly factor (CCB1) (2); Photosynthesis > photophosphorylation > cytochrome b6/f complex > assembly > CCB cytochrome b6 maturation system (system IV) > assembly factor (CCB2) (2); Photosynthesis > photophosphorylation > cytochrome b6/f complex > assembly > CCB cytochrome b6 maturation system (system IV) > assembly factor (CCB3) (1); Photosynthesis > photophosphorylation > cytochrome b6/f complex > assembly > CCB cytochrome b6 maturation system (system IV) > assembly factor (CCB4) (2)

Photosynthesis > photophosphorylation > cytochrome b6/f complex > assembly > CCB cytochrome b6 maturation system (system IV) > assembly factor (CCB1) (2):
- PH02Gene48620
- PH02Gene41418

Photosynthesis > photophosphorylation > cytochrome b6/f complex > assembly > CCB cytochrome b6 maturation system (system IV) > assembly factor (CCB2) (2):
PH02Gene26263, PH02Gene10353

Photosynthesis > photophosphorylation > cytochrome b6/f complex > assembly > CCB cytochrome b6 maturation system (system IV) > assembly factor (CCB3) (1):
- PH02Gene06873

Photosynthesis > photophosphorylation > cytochrome b6/f complex > assembly > CCB cytochrome b6 maturation system (system IV) > assembly factor (CCB4) (2):
PH02Gene00469, PH02Gene45585
